Zymoseptoria_brevis_gca_000966595.ASM96659v1-M-810.5470989025257 (icakin/zt-temperature-prothioconazole): Galactose metabolism
Organism: Zymoseptoria brevis
9 reactions and 6 genes.
The model file names no subsystems; reactions are grouped by the subsystem or pathway that their identifiers have in BiGG, VMH, KEGG or MetaCyc, so a group may be only a fragment of its pathway.

1. UDP-D-galactose:D-glucose 4-D-galactosyltransferase (2.4.1.22)
   alpha-D-glucose + UDP-alpha-D-galactose(2-) → H+ + alpha-lactose + UDP(3-)  (cytosol)

2. Lactose galactohydrolase (3.2.1.23|3.2.1.108)
   water + alpha-lactose → D-galactopyranose + alpha-D-glucose  (cytosol)
   Genes: KJX98480

3. ATP:D-galactose 1-phosphotransferase (2.7.1.6)
   ATP(4-) + D-galactopyranose → ADP(3-) + alpha-D-galactose 1-phosphate(2-) + H+  (cytosol)
   Genes: KJX98300

4. UDP-glucose:D-galactose-1-phosphate uridylyltransferase (2.7.7.12)
   alpha-D-galactose 1-phosphate(2-) + UDP-D-glucose(2-) ⇌ alpha-D-glucose 1-phosphate(2-) + UDP-alpha-D-galactose(2-)  (cytosol)
   Genes: KJX99474

5. UDP-glucose 4-epimerase UDP-D-glucose 4-epimerase (5.1.3.2), EC 5.1.3.3
   UDP-alpha-D-galactose(2-) ⇌ UDP-D-glucose(2-)  (cytosol)
   Genes: KJY00769 or KJX95636

6. Galactosylglycerol galactohydrolase (3.2.1.22)
   D-galactopyranose + glycerol ⇌ 3-beta-D-galactosyl-sn-glycerol + water  (cytosol)
   Genes: KJX97869

7. 1-D-Galactosyl-myo-inositol galactohydrolase (3.2.1.22)
   myo-Inositol + D-galactopyranose ⇌ alpha-D-galactosyl-(1->3)-1D-myo-inositol + water  (cytosol)
   Genes: KJX97869

8. Epimelibiose galactohydrolase (3.2.1.22)
   D-mannose + D-galactopyranose ⇌ epimelibiose + water  (cytosol)
   Genes: KJX97869

9. Melibiitol galactohydrolase (3.2.1.22)
   D-sorbitol + D-galactopyranose ⇌ melibiitol + water  (cytosol)
   Genes: KJX97869